Pathway: Glycolysis / Gluconeogenesis - Rickettsia endosymbiont of Cimex lectularius
KEGG pathway rex00010
Organism: Rickettsia endosymbiont of Cimex lectularius (Prokaryotes > Bacteria > Alphaproteobacteria > Rickettsia)
Projected from a reference pathway through KEGG orthologs, so not all of it need apply to this organism.
Class: Metabolism > Carbohydrate metabolism

[Pyruvate oxidation, pyruvate => acetyl-CoA (module M00307, complete in this genome)]
(1) Pyruvate + Thiamin diphosphate => 2-(alpha-Hydroxyethyl)thiamine diphosphate. Pyruvate + Thiamin diphosphate <=> 2-(alpha-Hydroxyethyl)thiamine diphosphate + CO2 (R00014, EC 1.2.4.1). Catalysed by pyruvate dehydrogenase E1 component subunit alpha: pdhA (LF884_01445); pyruvate dehydrogenase E1 component subunit beta: LF884_01450.
(2) 2-(alpha-Hydroxyethyl)thiamine diphosphate + Enzyme N6-(lipoyl)lysine <=> [Dihydrolipoyllysine-residue acetyltransferase] S-acetyldihydrolipoyllysine + Thiamin diphosphate (R03270, EC 1.2.4.1). Catalysed by pyruvate dehydrogenase E1 component subunit alpha: pdhA; pyruvate dehydrogenase E1 component subunit beta: LF884_01450.
(3) [Dihydrolipoyllysine-residue acetyltransferase] S-acetyldihydrolipoyllysine <=> Acetyl-CoA + Enzyme N6-(dihydrolipoyl)lysine. Acetyl-CoA + Enzyme N6-(dihydrolipoyl)lysine <=> CoA + [Dihydrolipoyllysine-residue acetyltransferase] S-acetyldihydrolipoyllysine (R02569, EC 2.3.1.12). Catalysed by pyruvate dehydrogenase E2 component (dihydrolipoyllysine-residue acetyltransferase): LF884_02935.
  Alternative to steps 1-3: Pyruvate => Acetyl-CoA. Pyruvate + CoA + NAD+ <=> Acetyl-CoA + CO2 + NADH + H+ (R00209, EC 1.2.1.104). Catalysed by pyruvate dehydrogenase E1 component subunit alpha: pdhA; pyruvate dehydrogenase E1 component subunit beta: LF884_01450; dihydrolipoyl dehydrogenase: lpdA (LF884_01665), lpdA (LF884_04740); pyruvate dehydrogenase E2 component (dihydrolipoyllysine-residue acetyltransferase): LF884_02935.
(4) Enzyme N6-(dihydrolipoyl)lysine <=> Enzyme N6-(lipoyl)lysine. Enzyme N6-(dihydrolipoyl)lysine + NAD+ <=> Enzyme N6-(lipoyl)lysine + NADH + H+ (R07618, EC 1.8.1.4). Catalysed by dihydrolipoyl dehydrogenase: lpdA.

[Further reactions]
  alpha-D-Glucose 6-phosphate <=> D-Fructose 6-phosphate (R13199, EC 5.3.1.9). Catalysed by glucose-6-phosphate isomerase: LF884_06090.
  Glycerone phosphate <=> D-Glyceraldehyde 3-phosphate. D-Glyceraldehyde 3-phosphate <=> Glycerone phosphate (R01015, EC 5.3.1.1). Catalysed by triosephosphate isomerase (TIM): LF884_06055.
  alpha-D-Glucose 6-phosphate <=> beta-D-Glucose 6-phosphate (R02739, EC 5.3.1.9). Catalysed by glucose-6-phosphate isomerase: LF884_06090.
  alpha-D-Glucose 6-phosphate <=> beta-D-Fructose 6-phosphate (R02740, EC 5.3.1.9). Catalysed by glucose-6-phosphate isomerase: LF884_06090.
  Pyruvate <=> Phosphoenolpyruvate. ATP + Pyruvate + Orthophosphate <=> AMP + Phosphoenolpyruvate + Diphosphate (R00206, EC 2.7.9.1). Catalysed by pyruvate, orthophosphate dikinase: ppdK (LF884_04780).

[Modules complete in this genome]
  Pyruvate oxidation, pyruvate => acetyl-CoA (M00307)
